Downstream signaling events of B Cell Receptor (BCR)

Organism: Xenopus tropicalis
Source: Reactome R-XTR-1168372

Inferred computationally, by protein orthology, from the curated human pathway; names of forms and residue numbers follow that pathway's proteins.

PMID: 19909372, 17052215

Part of: B Cell Activation
Contains the pathways:
- Activation of RAS in B cells
- Activation of NF-kappaB in B cells

Members (sub-pathways included) (40): bcl10, card11, chuk, ikbkb, ikbkg, malt1, nfkb1, nfkbia, prkcb, psma1, psma2, psma3, psma4, psma5, psma6, psma7, psmb1, psmb2, psmc1, psmc2, psmc3, psmc4, psmc5, psmc6, psmd1, psmd11, psmd12, psmd13, psmd14, psmd2, psmd3, psmd6, psmd7, psmd8, rasgrp1, rasgrp3, rel, rps27a, uba52, ubc